EMBL GEMs Photobacterium profundum SS9: Fatty acid activation
Organism: Photobacterium profundum SS9
5 reactions and 4 genes.
The model file names no subsystems; reactions are grouped by the subsystem or pathway that their identifiers have in BiGG, VMH, KEGG or MetaCyc, so a group may be only a fragment of its pathway.

- ATP + Coenzyme A + Hexadecanoate (n-C16:0) -> AMP + Palmitoyl-CoA (n-C16:0CoA) + Diphosphate in the cytosol. Fatty acid  CoA ligase  hexadecanoate (EC 6.2.1.3), encoded by WP_011217213.1 or WP_011218027.1 or WP_011220120.1 or WP_011220592.1.
- ATP + Coenzyme A + Hexadecenoate (n-C16:1) -> AMP + Hexadecenoyl-CoA (n-C16:1CoA) + Diphosphate in the cytosol. Fatty acid  CoA ligase  hexadecenoate, encoded by WP_011218027.1 or WP_011220120.1.
- ATP + Coenzyme A + Octadecanoate (n-C18:0) -> AMP + Diphosphate + Stearoyl-CoA (n-C18:0CoA) in the cytosol. Fatty acid  CoA ligase  octadecanoate (EC 6.2.1.3), encoded by WP_011220120.1.
- ATP + Coenzyme A + Octadecenoate (n-C18:1) -> AMP + Octadecenoyl-CoA (n-C18:1CoA) + Diphosphate in the cytosol. Fatty acid  CoA ligase  octadecenoate, encoded by WP_011218027.1 or WP_011220120.1.
- ATP + Coenzyme A + Octanoate (n-C8:0) -> AMP + Octanoyl-CoA (n-C8:0CoA) + Diphosphate in the cytosol. Fatty-acid--CoA ligase (octanoate) (EC 6.2.1.3), encoded by WP_011220120.1.